A KEGG organism pathway
Organism: Ovis canadensis (bighorn sheep) (Eukaryotes > Animals > Mammals > Artiodactyla)
The steps and any description are KEGG's general ones. This genome's genes are matched to them by orthology.
Only part of this genome's gene assignments is listed here.

Reaction sequence 1
(1) Lactosylceramide => GM3. CMP-N-acetylneuraminate + Lactosylceramide <=> CMP + GM3 (R05937, EC 2.4.3.9). Catalysed by lactosylceramide alpha-2,3-sialyltransferase (sialyltransferase 9): ST3GAL5 (138436856).
(2) GM3 => GD3. CMP-N-acetylneuraminate + GM3 <=> CMP + GD3 (R05940, EC 2.4.3.8). Catalysed by alpha-N-acetylneuraminate alpha-2,8-sialyltransferase (sialyltransferase 8A): ST8SIA1 (138437737).
(3) GD3 => GT3. CMP-N-acetylneuraminate + GD3 <=> CMP + GT3 (R05947, EC 2.4.3.8). Catalysed by alpha-N-acetyl-neuraminate alpha-2,8-sialyltransferase (sialyltransferase 8E): ST8SIA5 (138428151); alpha-N-acetylneuraminate alpha-2,8-sialyltransferase (sialyltransferase 8A): ST8SIA1.

Further reactions
- Lactosylceramide => GA2. UDP-N-acetyl-D-galactosamine + Lactosylceramide <=> UDP + GA2 (R05938, EC 2.4.1.92). Catalysed by (N-Acetylneuraminyl)-galactosylglucosylceramide N-acetylgalactosaminyltransferase: B4GALNT1 (138437480).
- GA2 => Asialo-GM1. UDP-D-galactose + GA2 <=> UDP + Asialo-GM1 (R05956, EC 2.4.1.62). Catalysed by ganglioside galactosyltransferase: B3GALT4 (138425485).
- Asialo-GM1 => GM1b. CMP-N-acetylneuraminate + Asialo-GM1 <=> CMP + GM1b (R05957, EC 2.4.3.2). Catalysed by beta-galactoside alpha-2,3-sialyltransferase (sialyltransferase 4B): ST3GAL2 (138418345).
- GM1b => GD1c. CMP-N-acetylneuraminate + GM1b <=> CMP + GD1c (R05958). Catalysed by alpha-N-acetyl-neuraminate alpha-2,8-sialyltransferase (sialyltransferase 8E): ST8SIA5.
- GM1b => GD1a. CMP-N-acetylneuraminate + GM1b <=> CMP + GD1a (R05959, EC 2.4.3.7). Catalysed by N-acetylgalactosaminide alpha-2,6-sialyltransferase (sialyltransferase 7D): ST6GALNAC4 (138435439); N-acetylgalactosaminide alpha-2,6-sialyltransferase (sialyltransferase 7E): ST6GALNAC5 (138442790).
- GM3 => GM2. UDP-N-acetyl-D-galactosamine + GM3 <=> UDP + GM2 (R05939, EC 2.4.1.92). Catalysed by (N-Acetylneuraminyl)-galactosylglucosylceramide N-acetylgalactosaminyltransferase: B4GALNT1.
- GM2 => GM1. UDP-D-galactose + GM2 <=> UDP + GM1 (R05941, EC 2.4.1.62). Catalysed by ganglioside galactosyltransferase: B3GALT4.
- GM1 => GD1a. CMP-N-acetylneuraminate + GM1 <=> CMP + GD1a (R05942, EC 2.4.3.2). Catalysed by beta-galactoside alpha-2,3-sialyltransferase (sialyltransferase 4B): ST3GAL2.
- GD1a => GT1a. CMP-N-acetylneuraminate + GD1a <=> CMP + GT1a (R05943, EC 2.4.3.-). Catalysed by alpha-N-acetyl-neuraminate alpha-2,8-sialyltransferase (sialyltransferase 8E): ST8SIA5.
- GM1 => GM2. GM1 + H2O <=> GM2 + D-Galactose (R06010, EC 3.2.1.23). Catalysed by beta-galactosidase: GLB1 (138424444).
- GD3 => GD2. UDP-N-acetyl-D-galactosamine + GD3 <=> UDP + GD2 (R05946, EC 2.4.1.92). Catalysed by (N-Acetylneuraminyl)-galactosylglucosylceramide N-acetylgalactosaminyltransferase: B4GALNT1.
- GD2 => GD1b. UDP-D-galactose + GD2 <=> UDP + GD1b (R05948, EC 2.4.1.62). Catalysed by ganglioside galactosyltransferase: B3GALT4.
- GD1b => GT1b. CMP-N-acetylneuraminate + GD1b <=> CMP + GT1b (R05949, EC 2.4.3.2). Catalysed by beta-galactoside alpha-2,3-sialyltransferase (sialyltransferase 4B): ST3GAL2.
- GT1b => GQ1b. CMP-N-acetylneuraminate + GT1b <=> CMP + GQ1b (R05950, EC 2.4.99.-). Catalysed by alpha-N-acetyl-neuraminate alpha-2,8-sialyltransferase (sialyltransferase 8E): ST8SIA5.
- GT3 => GT2. UDP-N-acetyl-D-galactosamine + GT3 <=> UDP + GT2 (R05952, EC 2.4.1.92). Catalysed by (N-Acetylneuraminyl)-galactosylglucosylceramide N-acetylgalactosaminyltransferase: B4GALNT1.
- GT2 => GT1c. UDP-D-galactose + GT2 <=> UDP + GT1c (R05953, EC 2.4.1.62). Catalysed by ganglioside galactosyltransferase: B3GALT4.

The pathway described above: Glycosphingolipid biosynthesis - ganglio series - Ovis canadensis (bighorn sheep)
KEGG pathway ocan00604
Class: Metabolism > Glycan biosynthesis and metabolism

Modules complete in this genome
- Glycosphingolipid biosynthesis, ganglio series, LacCer => GT3 (M00069)
